rRNA processing in the nucleus and cytosol

Organism: Mus musculus
Source: Reactome R-MMU-8868773; GO: rRNA processing (GO:0006364)

Inferred computationally, by protein orthology, from the curated human pathway; names of forms and residue numbers follow that pathway's proteins.

PMID: 24490730, 25346433, 21956940

Parent pathway: rRNA processing
Sub-pathways:
- Major pathway of rRNA processing in the nucleolus and cytosol

Participating genes (sub-pathways included) (176): A0A140T8U4, A0A2I3BPG9, Bms1, Bop1, Bud23, Bysl, C1d, Csnk1d, Csnk1e, Dcaf13, Ddx21, Ddx47, Ddx49, Ddx52, Dhx37, Dis3, Ebna1bp2, Emg1, Eri1, Exosc1, Exosc10, Exosc2, Exosc3, Exosc4, Exosc5, Exosc6, Exosc7, Exosc8, Exosc9, Fau, Fbl, Fcf1, Ftsj3, Gm6133, Gm6525, Gnl3, Heatr1, Imp3, Imp4, Isg20l2, Krr1, Las1l, Ltv1, Mphosph10, Mphosph6, Mtrex, Nip7, Nob1, Noc4l, Nol11, Nol6, Nol9, Nop14, Nop56, Nop58, Nucleolin, Pdcd11, Pelp1, Pes1, Pno1, Pwp2, Rcl1, Riok1, Riok2, Riok3, Rpl10, Rpl10a, Rpl10l, Rpl11, Rpl12, Rpl13, Rpl13a, Rpl14, Rpl15, Rpl18, Rpl18a, Rpl19, Rpl21, Rpl22, Rpl22l1, Rpl23, Rpl23a, Rpl24, Rpl26, Rpl27, Rpl27a, Rpl28, Rpl29, Rpl3, Rpl30, Rpl31, Rpl32, Rpl34, Rpl35, Rpl35a, Rpl36a, Rpl37, Rpl37a, Rpl38, Rpl39, Rpl39l, Rpl3l, Rpl4, Rpl5, Rpl6, Rpl7, Rpl8, Rpl9, Rplp0, Rplp1, Rplp2, Rpp14, Rpp21, Rpp25, Rpp30, Rpp38, Rpp40, Rps10, Rps11, Rps12, Rps13, Rps14, Rps15, Rps15a, Rps16, Rps17, Rps18, Rps19, Rps2, Rps20, Rps21, Rps23, Rps24, Rps25, Rps26, Rps27, Rps27l, Rps28, Rps29, Rps3, Rps3a1, Rps4x, Rps5, Rps6, Rps7, Rps8, Rps9, Rpsa, Rrp36, Rrp7a, Rrp9, Senp3, Snu13, Tbl3, Tex10, Tsr1, Uba52, Ubb, Utp11, Utp14a, Utp14b, Utp15, Utp18, Utp20, Utp25, Utp3, Utp4, Utp6, Wdr12, Wdr18, Wdr3, Wdr36, Wdr43, Wdr46, Wdr75, Xrn2